PlantSEED subsystem: Pyridoxine (vitamin B6) biosynthesis

Organism: Gossypium raimondii. PlantSEED functional roles with their genes and reactions; genes were assigned by protein similarity to curated Arabidopsis enzymes.

Pyridoxal reductase (EC 1.1.1.65)
  genes: Gorai.004G123200.1
  NADP + Pyridoxol <=> NADPH + H+ + Pyridoxal
Pyridoxal kinase (EC 2.7.1.35)
  genes: Gorai.007G179400.1
  ATP + Pyridoxol <=> ADP + H+ + Pyridoxine phosphate
  ATP + PM <=> ADP + H+ + Pyridoxamine phosphate
  ATP + Pyridoxal <=> ADP + Pyridoxal phosphate + H+
Pyridoxamine 5'-phosphate oxidase (EC 1.4.3.5)
  genes: Gorai.009G279800.1, Gorai.010G036500.1
  O2 + Pyridoxine phosphate => Pyridoxal phosphate + H2O2
  H2O + O2 + Pyridoxamine phosphate => NH3 + Pyridoxal phosphate + H2O2
Pyridoxine biosynthesis glutamine amidotransferase, glutaminase subunit (EC 2.4.2.-)
  genes: Gorai.009G078300.1
  L-Glutamine + ribose-5-phosphate + Glyceraldehyde3-phosphate => 3 H2O + Phosphate + Pyridoxal phosphate + L-Glutamate + H+
Pyridoxine biosynthesis glutamine amidotransferase, synthase subunit (EC 2.4.2.-)
  genes: Gorai.002G263400.1, Gorai.006G182600.1, Gorai.012G114100.1
  L-Glutamine + ribose-5-phosphate + Glyceraldehyde3-phosphate => 3 H2O + Phosphate + Pyridoxal phosphate + L-Glutamate + H+

Class: Cofactors

MetaCyc pathways covered: pyridoxal 5'-phosphate salvage I; pyridoxal 5'-phosphate biosynthesis II